MapMan bin: Protein modification > glycosylation > O-linked glycosylation > hydroxyproline O-linked glycosylation > hydroxyproline-O-galactosyltransferase (HPGT)
Species: Cucumis sativus
Database: MapMan bin assignment (MapMan store resource 536)
Identifier: 18.1.2.1.2
Parent bin: Protein modification > glycosylation > O-linked glycosylation > hydroxyproline O-linked glycosylation

Genes assigned to this bin (2):
- csav3_5g000790
- csav3_2g032210
